One subsystem of EMBL GEMs Deinococcus ficus DSM 19119, a genome-scale metabolic model of Deinococcus ficus DSM 19119: 3 reactions and 3 genes.
The model file names no subsystems; reactions are grouped by the subsystem or pathway that their identifiers have in BiGG, VMH, KEGG or MetaCyc, so a group may be only a fragment of its pathway.

- ATP + Coenzyme A + Hexadecanoate (n-C16:0) → AMP + Palmitoyl-CoA (n-C16:0CoA) + Diphosphate in the cytosol. Fatty acid  CoA ligase  hexadecanoate (EC 6.2.1.3), encoded by WP_027461734.1 or WP_027462035.1 or WP_051307398.1.
- ATP + Coenzyme A + Hexadecenoate (n-C16:1) → AMP + Hexadecenoyl-CoA (n-C16:1CoA) + Diphosphate in the cytosol. Fatty acid  CoA ligase  hexadecenoate, encoded by WP_027461734.1 or WP_027462035.1.
- ATP + Coenzyme A + Octadecenoate (n-C18:1) → AMP + Octadecenoyl-CoA (n-C18:1CoA) + Diphosphate in the cytosol. Fatty acid  CoA ligase  octadecenoate, encoded by WP_027461734.1 or WP_027462035.1.

Genes: WP_027461734.1, WP_027462035.1, WP_051307398.1

Subsystem: Fatty acid activation